L-arginine degradation via ADI pathway in Crassaminicella thermophila

Class: Amino-acid degradation. Proteins placed by automatic annotation (unreviewed entries).

Sub-pathway: carbamoyl phosphate from L-arginine
Step 1 of 2: arginine deiminase (EC 3.5.3.6). Genes: arcA (FQB35_13945, A0A5C0SFM7)
  L-arginine + H2O = L-citrulline + NH4(+) [RHEA:19597]
